Organism: Punica granatum
Source: MapMan bin assignment (PLAZA 5.0)

Benzoyl-CoA ligase (2):
PGR004G2801, PGR042G1429

MapMan bin: Clade-specific metabolism > Brassicaceae > glucosinolate biosynthesis > secondary modifications
Identifier: 30.1.1.10
Parent bin: Clade-specific metabolism > Brassicaceae > glucosinolate biosynthesis
Child terms with annotated genes: Clade-specific metabolism > Brassicaceae > glucosinolate biosynthesis > secondary modifications > benzoyl-CoA ligase (BZO1) (2)
